Peptidoglycan recycling in Methylobacterium haplocladii

Class: Cell wall biogenesis. Proteins placed by automatic annotation (unreviewed entries).

Member: anhydro-N-acetylmuramic acid kinase (EC 2.7.1.170). Genes: anmK (MHA02_06690, A0A512IKQ8)
  1,6-anhydro-N-acetyl-beta-muramate + ATP + H2O = N-acetyl-D-muramate 6-phosphate + ADP + H(+) [RHEA:24952]
